Diglucosyl-diacylglycerol biosynthesis in Metabacillus idriensis

Class: Glycolipid metabolism. Proteins placed by automatic annotation (unreviewed entries).

Member: diglucosyl diacylglycerol synthase (1,6-linking) (EC 2.4.1.315). Genes: ugtP (GJU41_17700, A0A6I2MC19)
  a 1,2-diacyl-3-O-(beta-D-glucopyranosyl)-sn-glycerol + UDP-alpha-D-glucose = a 1,2-diacyl-3-O-(beta-D-Glc-(1->6)-beta-D-Glc)-sn-glycerol + UDP + H(+) [RHEA:39031]
  a 1,2-diacyl-sn-glycerol + UDP-alpha-D-glucose = a 1,2-diacyl-3-O-(beta-D-glucopyranosyl)-sn-glycerol + UDP + H(+) [RHEA:17285]
  a 1,2-diacyl-3-O-(beta-D-Glc-(1->6)-beta-D-Glc)-sn-glycerol + UDP-alpha-D-glucose = a 1,2-diacyl-3-O-(beta-D-Glc-(1->6)-beta-D-Glc-(1->6)-beta-D-Glc)-sn-glycerol + UDP + H(+) [RHEA:39027]
